Organism: Pyrus bretschneideri
Source: PlantRegMap
Method: promoter scan with the factor's binding motif, no further support

Genes with the motif in their promoter (127):
Pbr000912.1, Pbr001070.1, Pbr001085.1, Pbr001843.1, Pbr002135.1, Pbr002201.1, Pbr002541.1, Pbr002681.1, Pbr002776.1, Pbr002792.1, Pbr002795.1, Pbr003446.1, Pbr003575.1, Pbr003809.1, Pbr003859.1, Pbr003873.1, Pbr004400.1, Pbr005419.1, Pbr005695.1, Pbr005908.1, Pbr007390.2, Pbr007452.1, Pbr008200.1, Pbr008291.1, Pbr008326.1,
Pbr008509.1, Pbr008619.1, Pbr009134.1, Pbr009576.1, Pbr009657.1, Pbr009936.1, Pbr009953.1, Pbr009994.1, Pbr010229.1, Pbr012223.1, Pbr012487.1, Pbr012729.1, Pbr013079.1, Pbr013115.1, Pbr014143.1, Pbr014241.1, Pbr014381.1, Pbr014410.1, Pbr014969.1, Pbr015544.2, Pbr015819.1, Pbr015932.1, Pbr016629.1, Pbr017005.1, Pbr017668.1,
Pbr019118.1, Pbr019412.1, Pbr019549.1, Pbr019659.1, Pbr020357.1, Pbr021120.1, Pbr021406.1, Pbr021420.1, Pbr021427.1, Pbr021643.1, Pbr021735.1, Pbr022022.1, Pbr022073.1, Pbr022168.1, Pbr022202.1, Pbr022889.1, Pbr023453.1, Pbr023928.1, Pbr024523.1, Pbr024640.1, Pbr024661.1, Pbr025142.1, Pbr026625.1, Pbr026848.1, Pbr027127.1,
Pbr027288.1, Pbr028000.1, Pbr028059.1, Pbr028455.1, Pbr028829.1, Pbr028859.1, Pbr028861.1, Pbr028936.1, Pbr029039.1, Pbr029529.1, Pbr029567.1, Pbr029615.1, Pbr029925.1, Pbr030931.1, Pbr030933.1, Pbr031491.1, Pbr031991.1, Pbr032349.1, Pbr032811.1, Pbr033909.1, Pbr035191.1, Pbr035420.1, Pbr035558.1, Pbr035923.1, Pbr036076.2,
Pbr036257.1, Pbr036331.1, Pbr036340.1, Pbr037265.1, Pbr038127.1, Pbr038163.1, Pbr038608.1, Pbr038707.1, Pbr038824.1, Pbr039081.1, Pbr039103.1, Pbr039186.1, Pbr039351.1, Pbr039766.1, Pbr040474.1, Pbr040525.1, Pbr040923.1, Pbr041383.1, Pbr041474.1, Pbr042223.1, Pbr042291.1, Pbr042323.1, Pbr042554.1, Pbr042596.1, Pbr042663.1,
Pbr042678.1, Pbr042885.1

Regulon: Pbr013953.1 targets
